# Protein homeostasis > ubiquitin-proteasome system > 26S proteasome > 20S core particle > alpha-type components > component alpha type-5

Organism: Triticum dicoccoides
Source: MapMan bin assignment (PLAZA 5.0)

Genes assigned to this bin (4):
- LOC119296058 (proteasome subunit alpha type-5-like)
- LOC119300701 (proteasome subunit alpha type-5-like)
- LOC119308086 (proteasome subunit alpha type-5)
- LOC119285990 (proteasome subunit alpha type-5-like)

Identifier: 19.2.5.1.1.5
Parent bin: Protein homeostasis > ubiquitin-proteasome system > 26S proteasome > 20S core particle > alpha-type components
